L-leucine biosynthesis in Paenibacillus phyllosphaerae

Class: Amino-acid biosynthesis. Proteins placed by automatic annotation (unreviewed entries).

Sub-pathway: L-leucine from 3-methyl-2-oxobutanoate
Step 1 of 4: 2-isopropylmalate synthase (EC 2.3.3.13). Genes: leuA (FHS18_000717, A0A7W5FL59)
  3-methyl-2-oxobutanoate + acetyl-CoA + H2O = (2S)-2-isopropylmalate + CoA + H(+) [RHEA:21524]
Step 2 of 4: 3-isopropylmalate dehydratase (EC 4.2.1.33). Genes: leuD (FHS18_002508, A0A7W5FMM8), leuC (FHS18_002509, A0A7W5FMU3)
  (2R,3S)-3-isopropylmalate = (2S)-2-isopropylmalate [RHEA:32287]
Step 3 of 4: 3-isopropylmalate dehydrogenase (EC 1.1.1.85). Genes: leuB (FHS18_000714, A0A7W5FL10)
  (2R,3S)-3-isopropylmalate + NAD(+) = 4-methyl-2-oxopentanoate + CO2 + NADH [RHEA:32271]
Step 4 of 4: branched-chain-amino-acid transaminase (EC 2.6.1.42). Genes: FHS18_005621 (A0A7W5B317)
  L-isoleucine + 2-oxoglutarate = (S)-3-methyl-2-oxopentanoate + L-glutamate [RHEA:24801]
  L-valine + 2-oxoglutarate = 3-methyl-2-oxobutanoate + L-glutamate [RHEA:24813]
  L-leucine + 2-oxoglutarate = 4-methyl-2-oxopentanoate + L-glutamate [RHEA:18321]

Not placed at a step:
Other members. Genes: FHS18_004158 (A0A7W5B094)
